Organism: Halomonas ventosae. Proteins placed by automatic annotation (unreviewed entries).

Sub-pathway: acetyl-CoA from acetate
Step 1 of 2: acetate kinase (EC 2.7.2.1). Genes: ackA (BCL64_10868, A0A2T0VM79), ackA (BCL64_10462, A0A2T0VPB9), ackA (DFO68_12124, A0A4R6H0K7)
  acetate + ATP = acetyl phosphate + ADP [RHEA:11352]
Step 2 of 2: phosphate acetyltransferase (EC 2.3.1.8). Genes: BCL64_10461 (A0A2T0VPJ1), DFO68_12123 (A0A4V3BY72)
  acetyl-CoA + phosphate = acetyl phosphate + CoA [RHEA:19521]

Pathway: acetyl-CoA biosynthesis (metabolic intermediate biosynthesis) in Halomonas ventosae.
